Protein biosynthesis > ribosome biogenesis > large ribosomal subunit (LSU) > LSU processome > pre-60S ribosomal subunit nuclear assembly > regulatory GTPase (NOG1)
Asparagus officinalis, MapMan bin assignment (PLAZA 5.0)

Identifier: 17.1.2.2.1.14
Parent bin: Protein biosynthesis > ribosome biogenesis > large ribosomal subunit (LSU) > LSU processome > pre-60S ribosomal subunit nuclear assembly

Genes assigned to this bin (1):
- evm.TU.AsparagusV1_04.203.V1.1
